Organism: Chimaeribacter californicus. Proteins placed by automatic annotation (unreviewed entries).

Sub-pathway: pyruvate and succinate semialdehyde from 4-hydroxyphenylacetate
Step 1 of 7: flavin reductase (NADH) (EC 1.5.1.36). Genes: hpaC (CYR55_07325, A0A2N5EC51)
  a reduced flavin + NAD(+) = an oxidized flavin + NADH + 2 H(+) [RHEA:31303]

Pathway: 4-hydroxyphenylacetate degradation (aromatic compound metabolism) in Chimaeribacter californicus.
